MapMan bin: Nutrient uptake > nitrogen assimilation
Species: Elaeis guineensis
Database: MapMan bin assignment (PLAZA 5.0)
Identifier: 25.1
Parent bin: Nutrient uptake
Child terms with annotated genes: Nutrient uptake > nitrogen assimilation > nitrate uptake system (8); Nutrient uptake > nitrogen assimilation > nitrate assimilation (2); Nutrient uptake > nitrogen assimilation > ammonium assimilation (10); Nutrient uptake > nitrogen assimilation > glutamate deamination (7); Nutrient uptake > nitrogen assimilation > aspartate aminotransferase (3)

Nutrient uptake > nitrogen assimilation > nitrate uptake system (8):
p5.00_sc00008_p0105, p5.00_sc00379_p0009, p5.00_sc00003_p0351, p5.00_sc00031_p0164, p5.00_sc00001_p0495, p5.00_sc00028_p0117, p5.00_sc00256_p0005, p5.00_sc00008_p0103

Nutrient uptake > nitrogen assimilation > nitrate assimilation (2):
p5.00_sc00101_p0037 p5.00_sc01096_p0001

Nutrient uptake > nitrogen assimilation > ammonium assimilation (10):
p5.00_sc00001_p0655, p5.00_sc00004_p0350, p5.00_sc00017_p0082, p5.00_sc00022_p0073, p5.00_sc00032_p0041, p5.00_sc00058_p0071, p5.00_sc00103_p0059, p5.00_sc00108_p0043, p5.00_sc00126_p0025, p5.00_sc01250_p0001

Nutrient uptake > nitrogen assimilation > glutamate deamination (7):
- p5.00_sc00002_p0148
- p5.00_sc00018_p0139
- p5.00_sc00028_p0107
- p5.00_sc00369_p0002
- p5.00_sc00751_p0002
- p5.00_sc00751_p0003
- p5.00_sc00751_p0004

Nutrient uptake > nitrogen assimilation > aspartate aminotransferase (3):
- p5.00_sc00044_p0082
- p5.00_sc00065_p0096
- p5.00_sc00135_p0049
